EMBL GEMs Catelliglobosispora koreensis DSM 44566: Pentose phosphate pathway
Organism: Catelliglobosispora koreensis DSM 44566
11 reactions and 14 genes.
The model file names no subsystems; reactions are grouped by the subsystem or pathway that their identifiers have in BiGG, VMH, KEGG or MetaCyc, so a group may be only a fragment of its pathway.

1. Glucose 6-phosphate dehydrogenase (G6PDH2r), EC 1.1.1.49
   D-Glucose 6-phosphate + Nicotinamide adenine dinucleotide phosphate ⇌ 6-phospho-D-glucono-1,5-lactone + H+ + Nicotinamide adenine dinucleotide phosphate - reduced  (cytosol)
   Genes: WP_051105002.1

2. 6-phosphogluconolactonase (PGL), EC 3.1.1.31
   6-phospho-D-glucono-1,5-lactone + H2O → 6-Phospho-D-gluconate + H+  (cytosol)
   Genes: WP_020521177.1 or WP_040391870.1 or WP_083929378.1

3. 6-phosphogluconate dehydratase (EDD), EC 4.2.1.12
   6-Phospho-D-gluconate → 2-Dehydro-3-deoxy-D-gluconate 6-phosphate + H2O  (cytosol)
   Genes: WP_085952244.1

4. 2-dehydro-3-deoxy-phosphogluconate aldolase (EDA), EC 4.1.2.55
   2-Dehydro-3-deoxy-D-gluconate 6-phosphate → Glyceraldehyde 3-phosphate + Pyruvate  (cytosol)
   Genes: WP_020518920.1 or WP_020520781.1

5. Transaldolase (TALA), EC 2.2.1.2
   Glyceraldehyde 3-phosphate + Sedoheptulose 7-phosphate ⇌ D-Erythrose 4-phosphate + D-Fructose 6-phosphate  (cytosol)
   Genes: WP_020521173.1

6. Transketolase (TKT2), EC 2.2.1.1
   D-Erythrose 4-phosphate + D-Xylulose 5-phosphate ⇌ D-Fructose 6-phosphate + Glyceraldehyde 3-phosphate  (cytosol)
   Genes: WP_020521172.1

7. Transketolase (TKT1), EC 2.2.1.1
   Alpha-D-Ribose 5-phosphate + D-Xylulose 5-phosphate ⇌ Glyceraldehyde 3-phosphate + Sedoheptulose 7-phosphate  (cytosol)
   Genes: WP_020521172.1

8. Phosphogluconate dehydrogenase (GND), EC 1.1.1.44
   6-Phospho-D-gluconate + Nicotinamide adenine dinucleotide phosphate → CO2 + Nicotinamide adenine dinucleotide phosphate - reduced + D-Ribulose 5-phosphate  (cytosol)
   Genes: WP_020522722.1

9. Ribulose 5-phosphate 3-epimerase (RPE), EC 5.1.3.1
   D-Ribulose 5-phosphate ⇌ D-Xylulose 5-phosphate  (cytosol)
   Genes: WP_020520015.1

10. Ribose-5-phosphate isomerase (RPI), EC 5.3.1.6
   Alpha-D-Ribose 5-phosphate ⇌ D-Ribulose 5-phosphate  (cytosol)
   Genes: WP_020520077.1 or WP_020520959.1

11. Glucose 6 phosphate isomerase (G6PI), EC 5.3.1.9
   D-Glucose 6-phosphate ⇌ Beta D glucose 6 phosphate  (cytosol)
   Genes: WP_020521174.1